A KEGG organism pathway
Organism: Streptococcus lingualis (Prokaryotes > Bacteria > Bacilli > Streptococcus)
The steps and any description are KEGG's general ones. This genome's genes are matched to them by orthology.
Only part of this genome's gene assignments is listed here.

Reaction sequence 1 (genes listed for only part of it):
Step 1: D-Fructose 6-phosphate => D-Glucosamine 6-phosphate. L-Glutamine + D-Fructose 6-phosphate <=> L-Glutamate + D-Glucosamine 6-phosphate (R00768, EC 2.6.1.16). Catalysed by glutamine---fructose-6-phosphate transaminase (isomerizing): glmS (SM123_09580).
Step 2: D-Glucosamine 6-phosphate <=> alpha-D-Glucosamine 1-phosphate. alpha-D-Glucosamine 1-phosphate <=> D-Glucosamine 6-phosphate (R02060, EC 5.4.2.10). Catalysed by phosphoglucosamine mutase: glmM (SM123_07035).
Step 3: alpha-D-Glucosamine 1-phosphate => N-Acetyl-alpha-D-glucosamine 1-phosphate. Acetyl-CoA + alpha-D-Glucosamine 1-phosphate <=> CoA + N-Acetyl-alpha-D-glucosamine 1-phosphate (R05332, EC 2.3.1.157). Catalysed by bifunctional UDP-N-acetylglucosamine pyrophosphorylase / glucosamine-1-phosphate N-acetyltransferase: glmU (SM123_07485).
Step 4: N-Acetyl-alpha-D-glucosamine 1-phosphate => UDP-N-acetyl-alpha-D-glucosamine. UTP + N-Acetyl-alpha-D-glucosamine 1-phosphate <=> Diphosphate + UDP-N-acetyl-alpha-D-glucosamine (R00416, EC 2.7.7.23). Catalysed by bifunctional UDP-N-acetylglucosamine pyrophosphorylase / glucosamine-1-phosphate N-acetyltransferase: glmU.
Step 5: UDP-N-acetyl-alpha-D-glucosamine => UDP-N-acetyl-3-(1-carboxyvinyl)-D-glucosamine. Reaction R00660.
Step 6: UDP-N-acetyl-3-(1-carboxyvinyl)-D-glucosamine => UDP-N-acetylmuramate. UDP-N-acetylmuramate + NAD+ <=> UDP-N-acetyl-3-(1-carboxyvinyl)-D-glucosamine + NADH + H+ (R03191, EC 1.3.1.98). Catalysed by UDP-N-acetylmuramate dehydrogenase: murB (SM123_04750). Alternatively: UDP-N-acetylmuramate + NADP+ <=> UDP-N-acetyl-3-(1-carboxyvinyl)-D-glucosamine + NADPH + H+ (R03192, EC 1.3.1.98). Catalysed by UDP-N-acetylmuramate dehydrogenase: murB.

Reaction sequence 2 (genes listed for only part of it):
Step 1: alpha-D-Glucose => alpha-D-Glucose 6-phosphate. ATP + alpha-D-Glucose <=> ADP + alpha-D-Glucose 6-phosphate (R01786, EC 2.7.1.2). Catalysed by glucokinase: SM123_05430.
Step 2: alpha-D-Glucose 6-phosphate <=> D-Glucose 1-phosphate. Reaction R00959.
Step 3: D-Glucose 1-phosphate <=> UDP-glucose. UTP + D-Glucose 1-phosphate <=> Diphosphate + UDP-glucose (R00289, EC 2.7.7.9). Catalysed by UTP--glucose-1-phosphate uridylyltransferase: galU (SM123_01570).

Further reactions:
* D-Fructose 6-phosphate <=> D-Mannose 6-phosphate. D-Mannose 6-phosphate <=> D-Fructose 6-phosphate (R00772, EC 5.3.1.8). Catalysed by mannose-6-phosphate isomerase: manA (SM123_02680).
* alpha-D-Galactose 1-phosphate <=> UDP-alpha-D-galactose. UDP-glucose + alpha-D-Galactose 1-phosphate <=> D-Glucose 1-phosphate + UDP-alpha-D-galactose (R00955, EC 2.7.7.12). Catalysed by UDPglucose--hexose-1-phosphate uridylyltransferase: galT (SM123_04620).
* UDP-glucose <=> UDP-alpha-D-galactose (R00291, EC 5.1.3.2). Catalysed by UDP-glucose 4-epimerase: galE (SM123_04625).
* UDP-N-acetyl-alpha-D-glucosamine <=> UDP-N-acetyl-D-mannosamine (R00420, EC 5.1.3.14). Catalysed by UDP-N-acetylglucosamine 2-epimerase (non-hydrolysing): wecB (SM123_10010).
* N-Acetyl-D-glucosamine 6-phosphate => D-Glucosamine 6-phosphate. N-Acetyl-D-glucosamine 6-phosphate + H2O <=> D-Glucosamine 6-phosphate + Acetate (R02059, EC 3.5.1.25). Catalysed by N-acetylglucosamine-6-phosphate deacetylase: nagA (SM123_08475).
* D-Glucose 1-phosphate <=> ADP-glucose. ATP + D-Glucose 1-phosphate <=> Diphosphate + ADP-glucose (R00948, EC 2.7.7.27). Catalysed by glucose-1-phosphate adenylyltransferase: SM123_07170.
* D-Glucose 1-phosphate => dTDP-glucose. dTTP + D-Glucose 1-phosphate <=> Diphosphate + dTDP-glucose (R02328, EC 2.7.7.24). Catalysed by glucose-1-phosphate thymidylyltransferase: rfbA (SM123_04420).
* D-Fructose => D-Fructose 6-phosphate. ATP + D-Fructose <=> ADP + D-Fructose 6-phosphate (R00760, EC 2.7.1.4). Catalysed by fructokinase: SM123_02640.

The pathway described above: Amino sugar and nucleotide sugar metabolism - Streptococcus lingualis
KEGG pathway slin00520
Class: Metabolism > Glycan biosynthesis and metabolism

Modules complete in this genome:
* UDP-Glc biosynthesis, Glc => UDP-Glc (M00549)
* UDP-Gal biosynthesis, Gal => UDP-Gal (M00554)
* UDP-GlcNAc biosynthesis, prokaryotes, Fru-6P => UDP-GlcNAc (M00909)
* UDP-MurNAc biosynthesis, Fru-6P => UDP-MurNAc (M00995)
* UDP-Galf biosynthesis, UDP-Glc => UDP-Galf (M01004)
